Clusters of the STRING functional association network
Organism: Oryza nivara
Each line gives the genes, then the name.

A0A0E0FKV1, A0A0E0FQQ9, A0A0E0G1W7, A0A0E0G3Q3, A0A0E0G5Z7, A0A0E0G6C6, A0A0E0H1U9 -> Mixed, incl. Peptidoglycan binding, and EF-hand domain pair
A0A0E0FTY7, A0A0E0HMK6, A0A0E0HZI2, A0A0E0IKU1, A0A0E0IN89, A0A0E0J1M2, A0A0E0J1S9 -> Mixed, incl. Peptidoglycan binding, and Petal formation-expressed
A0A0E0FQI2, A0A0E0FWF4, A0A0E0G2G6, A0A0E0G690, A0A0E0GAN8, A0A0E0GHY1, A0A0E0GPE8, A0A0E0GQF6, A0A0E0H212, A0A0E0HA94, A0A0E0HAL6, A0A0E0HBH9, A0A0E0HLE9, A0A0E0HUE7, A0A0E0I2A3, A0A0E0I2E6, A0A0E0I344, A0A0E0IJI7, A0A0E0IRY7, A0A0E0IS70, A0A0E0ISE0, A0A0E0IT23, A0A0E0IUR7 -> Mixed, incl. Gibberellin regulated protein, and Protein glutamine dumper
A0A0E0G2G6, A0A0E0GHY1, A0A0E0GPE8, A0A0E0H212, A0A0E0HAL6, A0A0E0HBH9, A0A0E0HLE9, A0A0E0I2A3, A0A0E0I2E6, A0A0E0IRY7, A0A0E0IS70, A0A0E0ISE0 -> Mostly uncharacterized, incl. At4g28100-like, and Protein glutamine dumper
A0A0E0GPE8, A0A0E0HAL6, A0A0E0HLE9, A0A0E0I2E6, A0A0E0IRY7, A0A0E0IS70, A0A0E0ISE0 -> Mixed, incl. Chitinase class I, and NADH oxidation
A0A0E0G2G6, A0A0E0GHY1, A0A0E0H212, A0A0E0HBH9, A0A0E0I2A3 -> Mixed, incl. At4g28100-like, and Protein glutamine dumper
A0A0E0G690, A0A0E0GQF6, A0A0E0HA94, A0A0E0HUE7, A0A0E0I344, A0A0E0IT23 -> Mixed, incl. Gibberellin regulated protein, and At4g08330-like
A0A0E0FH08, A0A0E0G9R2, A0A0E0HEV1, A0A0E0HLZ6, A0A0E0IDM6 -> Mixed, incl. Fasciclin-like arabinogalactan protein, group A, and Brassinosteroid homeostasis
A0A0E0FP78, A0A0E0H2S0, A0A0E0H3D4, A0A0E0H5Q0, A0A0E0H7Y4, A0A0E0HDP3, A0A0E0I733, A0A0E0I734, A0A0E0I992, A0A0E0IEH6, A0A0E0INY3, A0A0E0IQ84 -> Mostly uncharacterized, incl. Gibberellin regulated protein, and GPI-anchored protein LORELEI-like
A0A0E0FP78, A0A0E0H2S0, A0A0E0H3D4, A0A0E0H5Q0, A0A0E0I733, A0A0E0I992, A0A0E0IQ84 -> Mixed, incl. GPI-anchored protein LORELEI-like, and Protein glutamine dumper
A0A0E0FX28, A0A0E0G2Y1, A0A0E0G3Q8, A0A0E0GLI3, A0A0E0HPE9, A0A0E0HS79, A0A0E0IL08 -> Mixed, incl. Protein of unknown function (DUF1685), and Regulation of vasculature development
A0A0E0FLU9, A0A0E0FU54, A0A0E0FXX5, A0A0E0G2A0, A0A0E0G6D5, A0A0E0G6N3, A0A0E0GBA4, A0A0E0GCC5, A0A0E0GDR9, A0A0E0GHA9, A0A0E0GHR2, A0A0E0GKE0, A0A0E0GXZ3, A0A0E0H3E0, A0A0E0IG79, A0A0E0IVM7, A0A0E0J1V5 -> Mixed, incl. Protein of unknown function (DUF620), and Fasciclin-like arabinogalactan protein
A0A0E0FU54, A0A0E0FXX5, A0A0E0G2A0, A0A0E0G6N3, A0A0E0GCC5, A0A0E0GDR9, A0A0E0GXZ3 -> Mixed, incl. Protein of unknown function DUF1685, and Protein glutamine dumper
A0A0E0GBA4, A0A0E0GKE0, A0A0E0H3E0, A0A0E0IG79, A0A0E0IVM7, A0A0E0J1V5 -> Mixed, incl. Regulation of vasculature development, and Protein of unknown function (DUF620)
A0A0E0FYW2, A0A0E0H213, A0A0E0HEY1, A0A0E0HTT4, A0A0E0IRZ6, A0A0E0IVV0 -> Mixed, incl. Regulation of reciprocal meiotic recombination, and Protein glutamine dumper
A0A0E0GYI8, A0A0E0H092, A0A0E0H8X0, A0A0E0H943, A0A0E0I9D4, A0A0E0J3I8 -> Mixed, incl. HIRAN domain, and F-box protein At5g50450/At1g67340-like
A0A0E0FJH8, A0A0E0FTJ3, A0A0E0FZC7, A0A0E0G2A4, A0A0E0G2F5, A0A0E0G5V6, A0A0E0G7L4, A0A0E0H0C2, A0A0E0HBM3, A0A0E0HHU7, A0A0E0HRB0, A0A0E0I5D3, A0A0E0IFJ4, A0A0E0IN76, A0A0E0J241 -> Mixed, incl. Uncharacterized protein At4g22758-like, and At4g28100-like
A0A0E0FJH8, A0A0E0G2A4, A0A0E0G2F5, A0A0E0HBM3, A0A0E0J241 -> Mixed, incl. Protein of unknown function (DUF1218), and Zinc finger protein JAGGED/STAMENLESS 1-like
A0A0E0G5V6, A0A0E0G7L4, A0A0E0HHU7, A0A0E0I5D3, A0A0E0IFJ4, A0A0E0IN76 -> Mixed, incl. Uncharacterized protein At4g22758-like, and Protein of unknown function (DUF1639)
A0A0E0FF00, A0A0E0FXX6, A0A0E0GQD5, A0A0E0GRQ6, A0A0E0GWS9, A0A0E0H2T7, A0A0E0H6H3, A0A0E0HQK0, A0A0E0HSI8, A0A0E0HVV0, A0A0E0I7U5, A0A0E0ILX3, A0A0E0IWW9 -> Mostly uncharacterized, incl. Gibberellin regulated protein, and VQ motif-containing protein 4/11/13/19/31/33
A0A0E0GQD5, A0A0E0GRQ6, A0A0E0GWS9, A0A0E0H6H3, A0A0E0HVV0, A0A0E0ILX3, A0A0E0IWW9 -> Mixed, incl. Gibberellin regulated protein, and VQ motif-containing protein 4/11/13/19/31/33
A0A0E0GUU4, A0A0E0GY99, A0A0E0H8M3, A0A0E0HDL6, A0A0E0IEX8 -> Mixed, incl. IgE binding, and Zinc finger C2H2 superfamily
A0A0E0GMC0, A0A0E0GW54, A0A0E0GZD8, A0A0E0HBN0, A0A0E0ITJ3 -> Response regulator receiver domain, and Reciprocal meiotic recombination
A0A0E0FJ85, A0A0E0FKP0, A0A0E0FXR1, A0A0E0G4H7, A0A0E0G709, A0A0E0GAC3, A0A0E0GM25, A0A0E0GSX2, A0A0E0H3J8, A0A0E0H6H0, A0A0E0H9Q3, A0A0E0HBM4, A0A0E0HNM3, A0A0E0HWI2, A0A0E0HWI8, A0A0E0I299, A0A0E0I9Y8, A0A0E0IC78, A0A0E0IJF1, A0A0E0IJG8, A0A0E0IYX7, A0A0E0J4G5 -> Mixed, incl. F-box protein At5g50450/At1g67340-like, and Zinc finger protein JAGGED/STAMENLESS 1-like
A0A0E0FJ85, A0A0E0FKP0, A0A0E0FXR1, A0A0E0G4H7, A0A0E0GM25, A0A0E0GSX2, A0A0E0H3J8, A0A0E0H6H0, A0A0E0H9Q3, A0A0E0HBM4, A0A0E0HWI2, A0A0E0I299, A0A0E0IC78, A0A0E0IJF1, A0A0E0IJG8, A0A0E0IYX7, A0A0E0J4G5 -> Mixed, incl. F-box protein At5g50450/At1g67340-like, and Zinc finger protein JAGGED/STAMENLESS 1-like
A0A0E0FKP0, A0A0E0FXR1, A0A0E0G4H7, A0A0E0GM25, A0A0E0H9Q3, A0A0E0I299, A0A0E0IC78, A0A0E0IJF1, A0A0E0IYX7, A0A0E0J4G5 -> Mixed, incl. F-box protein At5g50450/At1g67340-like, and Transcription factor AIG1-like
A0A0E0FKP0, A0A0E0G4H7, A0A0E0I299, A0A0E0IJF1, A0A0E0J4G5 -> Mixed, incl. Glutathione S-transferase, N-terminal domain, and F-box protein At5g50450/At1g67340-like
A0A0E0FJ85, A0A0E0GSX2, A0A0E0H3J8, A0A0E0H6H0, A0A0E0HBM4, A0A0E0HWI2 -> Mixed, incl. UV-B-induced protein At3g17800-like, and Glycosyl transferase CAP10 domain
A0A0E0FEY9, A0A0E0FGT4, A0A0E0FK93, A0A0E0FP10, A0A0E0G655, A0A0E0G6P3, A0A0E0G8F9, A0A0E0GB08, A0A0E0GGK3, A0A0E0GIR0, A0A0E0GNA6, A0A0E0H926, A0A0E0HI01, A0A0E0HLH5, A0A0E0HNK2, A0A0E0HUF4, A0A0E0I4K1, A0A0E0IK01, A0A0E0JBI6 -> Mostly uncharacterized, incl. Protein of unknown function DUF1191, and Protein of unknown function DUF3527
A0A0E0FGT4, A0A0E0G655, A0A0E0G6P3, A0A0E0G8F9, A0A0E0GB08, A0A0E0GGK3, A0A0E0GNA6, A0A0E0H926, A0A0E0HLH5, A0A0E0HNK2, A0A0E0I4K1, A0A0E0IK01 -> Mostly uncharacterized, incl. Protein of unknown function DUF1191, and Protein of unknown function DUF3527
A0A0E0FGT4, A0A0E0G655, A0A0E0GB08, A0A0E0GGK3, A0A0E0HLH5 -> Mixed, incl. Protein of unknown function DUF1191, and Protein of unknown function DUF3527
A0A0E0G6P3, A0A0E0G8F9, A0A0E0GNA6, A0A0E0H926, A0A0E0HNK2, A0A0E0IK01 -> Mixed, incl. Trihelix transcription factor ASIL1/2-like, and Late embryogenesis abundant protein
A0A0E0FK93, A0A0E0FP10, A0A0E0GIR0, A0A0E0HUF4, A0A0E0JBI6 -> Mixed, incl. Syntaxin 6, N-terminal, and Casparian strip membrane protein
A0A0E0GCE3, A0A0E0GGI9, A0A0E0I1B6, A0A0E0IRB5, A0A0E0IXA2, A0A0E0J489 -> Mixed, incl. Cyclin-dependent kinase inhibitor, and Protein gravitropic in the light 1-like
A0A0E0G0L4, A0A0E0G5R8, A0A0E0GWQ3, A0A0E0H9F4, A0A0E0HFQ8, A0A0E0I4M1, A0A0E0I4U1, A0A0E0INI6, A0A0E0J1J0, A0A0E0J1P3 -> Mixed, incl. At4g08330-like, and UV-B-induced protein At3g17800-like
A0A0E0G5R8, A0A0E0GWQ3, A0A0E0I4M1, A0A0E0I4U1, A0A0E0INI6 -> Mixed, incl. Uncharacterized protein At4g22758-like, and Purine permease, plant
A0A0E0FII3, A0A0E0FMF5, A0A0E0FSB1, A0A0E0GA80, A0A0E0GRN4, A0A0E0GYX9, A0A0E0H912, A0A0E0H961, A0A0E0HGG9, A0A0E0HHE2, A0A0E0I4Y6, A0A0E0I519, A0A0E0I5W0, A0A0E0IAL4, A0A0E0IND5, A0A0E0IND6, A0A0E0IZM6, A0A0E0J4Z1 -> Mixed, incl. Dirigent-like protein, and Profilin superfamily
A0A0E0FMF5, A0A0E0FSB1, A0A0E0GA80, A0A0E0GRN4, A0A0E0H961, A0A0E0I4Y6, A0A0E0I519, A0A0E0I5W0, A0A0E0IAL4, A0A0E0J4Z1 -> Mixed, incl. FCS-Like Zinc finger 8/MARD1, and VQ motif-containing protein 15/22
A0A0E0FMF5, A0A0E0FSB1, A0A0E0GA80, A0A0E0I519, A0A0E0I5W0 -> Mixed, incl. FCS-Like Zinc finger 8/MARD1, and VQ motif-containing protein 15/22
A0A0E0GRN4, A0A0E0H961, A0A0E0I4Y6, A0A0E0IAL4, A0A0E0J4Z1 -> EPIDERMAL PATTERNING FACTOR-like protein, and Dirigent-like protein
